AGORA2 Elusimicrobium minutum Pei191: Cholesterol metabolism
Organism: Elusimicrobium minutum Pei191
3 reactions and 2 genes.

1. Dimethylallyltranstransferase, EC 2.5.1.1
   Dimethylallyl diphosphate + Isopentenyl diphosphate => Geranyl diphosphate + Diphosphate  (cytosol)
   Genes: EMIN_RS01345 and unknown genes
   Rhea 22411; KEGG R01658; MetaNetX MNXR97512

2. Geranyltranstransferase, EC 2.5.1.10
   Geranyl diphosphate + Isopentenyl diphosphate => Farnesyl diphosphate + Diphosphate  (cytosol)
   Genes: EMIN_RS01345 and unknown genes
   Rhea 19364; KEGG R02003; MetaNetX MNXR99634

3. Farnesyltranstransferase (Trans, Trans, Cis-Geranylgeranyl Diphosphate-Generating), EC 2.5.1.-
   Farnesyl diphosphate + Isopentenyl diphosphate => Diphosphate + trans,trans,cis-Geranylgeranyl diphosphate  (cytosol)
   Genes: EMIN_RS03630
   MetaNetX MNXR99666

Genes: EMIN_RS01345, EMIN_RS03630